One subsystem of AGORA2 Clostridium sphenoides JCM 1415, a genome-scale metabolic model of Clostridium sphenoides JCM 1415, version 2.01: 7 reactions and 11 genes.

reaction | equation | compartment | EC | gene rule | PMID
N-acetylglutamate synthase | Acetyl-CoA + L-glutamate -> N-acetyl-L-glutamate(2-) + Coenzyme A + proton | cytosol | 2.3.1.1 | BMX69_RS14550 | -
Acetylornithine deacetylase, reversible | N(2)-acetyl-L-ornithine + Water <-> Acetate + Ornithine | cytosol | 3.5.1.14, 3.5.1.16 | BMX69_RS01190 or BMX69_RS16240 or BMX69_RS14510 or BMX69_RS14400 or BMX69_RS14500 | -
ornithine carbamoyltransferase | Carbamoyl phosphate + Ornithine <-> L-citrulline + proton + hydrogenphosphate | cytosol | 2.1.3.3 | BMX69_RS01185 or BMX69_RS10345 | -
Ornithine Decarboxylase | proton + Ornithine -> Carbon dioxide + Putrescine | cytosol | 4.1.1.17 | BMX69_RS19900 | -
Spermidine Synthase | S-Adenosylmethioninamine + Putrescine -> 5-Methylthioadenosine + proton + Spermidine | cytosol | 2.5.1.16 | BMX69_RS21755 | -
N-acetyl-g-glutamyl-phosphate reductase | 2-acetamido-5-oxopentanoate + Nicotinamide adenine dinucleotide phosphate + hydrogenphosphate <-> N-acetyl-L-gamma-glutamyl phosphate(3-) + proton + Nicotinamide adenine dinucleotide phosphate - reduced | cytosol | 1.2.1.38 | BMX69_RS14565 | -
L-Glutamate 5-Semialdehyde Dehydratase (Spontaneous) | L-Glutamate 5-semialdehyde -> 1-Pyrroline-5-carboxylate + Water + proton | cytosol | - | - | -

Genes: BMX69_RS14550, BMX69_RS01190, BMX69_RS16240, BMX69_RS14510, BMX69_RS14400, BMX69_RS14500, BMX69_RS14565, BMX69_RS01185, BMX69_RS10345, BMX69_RS19900, BMX69_RS21755

Subsystem: Urea cycle